One subsystem of AGORA2 Mucispirillum schaedleri ASF457, a genome-scale metabolic model of Mucispirillum schaedleri ASF457, version 2.01: 106 reactions and 100 genes.
Reactions are grouped by the subsystem they have in other AGORA2 strains.

1. Demand for ATP, Cytosolic
   ATP + Water -> ADP + proton + hydrogenphosphate  (cytoplasm)

2. DNA replication
   -> DNA replication  (cytoplasm)
   Genes: N508_RS04020 and N508_RS06260 and N508_RS06130 and unknown genes and N508_RS07510 and N508_RS01240 and N508_RS04005 and N508_RS07515 and unknown gene and N508_RS01710 and N508_RS04015 and (N508_RS07625 or N508_RS04890) and N508_RS07925 and unknown genes and (N508_RS04690 or N508_RS09990) and unknown genes and N508_RS08300 and N508_RS05235 and N508_RS04000

3. Protein biosynthesis
   -> Protein biosynthesis  (cytoplasm)
   Genes: N508_RS03235 and N508_RS10545 and N508_RS10285 and N508_RS07130 and unknown gene and N508_RS10250 and N508_RS02115 and N508_RS10365 and N508_RS10345 and N508_RS10240 and N508_RS02120 and N508_RS02995 and N508_RS10235 and N508_RS01590 and N508_RS10265 and N508_RS10335 and N508_RS02675 and N508_RS01820 and N508_RS10230 and N508_RS02135 and N508_RS10330 and N508_RS10220 and N508_RS01695 and N508_RS01920 and N508_RS10225 and N508_RS02205 and N508_RS06230 and N508_RS06225 and N508_RS06885 and N508_RS10550 and N508_RS10275 and N508_RS00015 and N508_RS10215 and N508_RS01885 and N508_RS10555 and N508_RS07520 and unknown gene and N508_RS03280 and unknown gene and N508_RS10355 and N508_RS08370 and N508_RS10290 and N508_RS01895 and N508_RS04105 and N508_RS10295 and N508_RS04110 and N508_RS10325 and N508_RS03755 and N508_RS10210 and N508_RS11345 and N508_RS01690 and N508_RS06915 and N508_RS01890 and N508_RS09795 and N508_RS07225 and N508_RS10660 and N508_RS02140 and N508_RS10585 and N508_RS01980 and unknown gene and N508_RS08765 and N508_RS10245 and N508_RS06880 and N508_RS05200 and N508_RS04685 and N508_RS00570 and unknown gene and N508_RS01685 and N508_RS10270 and N508_RS10280 and N508_RS10350 and N508_RS00080 and N508_RS10260 and N508_RS10525 and N508_RS10255 and (N508_RS04445 or N508_RS04630) and (N508_RS01320 or N508_RS06525)

4. RNA transcription
   -> RNA transcription  (cytoplasm)
   Genes: unknown gene and N508_RS00565 and N508_RS10540 and N508_RS10340 and unknown gene and N508_RS01875 and N508_RS01560 and N508_RS08175 and unknown genes and (N508_RS07105 or N508_RS07920) and N508_RS01880

Boundary reactions, cytoplasm, leaves the system: 4-Hydroxy-benzyl alcohol; 5-deoxyribose; Biotin.

Boundary reactions, cytoplasm, both ways: 4,5-dihydroxy-2,3-pentanedione; Produced biomass; Peptidoglycan polymer (n-1 subunits).

Boundary reactions, extracellular, both ways: meso-2,6-Diaminoheptanedioate; 2-Demethylmenaquinone 8; Acetate; Acetoacetate; N-acetyl-D-glucosamine; Adenine; Adenosylcobalamin; L-alanine; L-alanyl-L-aspartate; L-alanyl-L-glutamine; L-alanyl-L-glutamate; L-alanylglycine; L-alanyl-L-histidine; L-alanyl-L-leucine; L-alanyl-L-threonine; D-Arabinose; Arbutin; L-arginine; L-asparagine; L-aspartate; Biotin; Butyrate; calcium(2+); Cob(I)alamin; Cob(II)alamin; Cadmium; L-cysteinylglycine; Chloride; Carbon dioxide; Co2+; Cu2+; Fe2+; Fe3+; Folate; D-Fructose; Fumarate; galactitol; D-Glucosamine; D-glucose; L-glutamate; Glycyl-L-asparagine; Glycyl-L-aspartate; Glycerol 3-phosphate; Gly-Cys; Glycyl-L-glutamine; Glycyl-L-glutamate; Glycylleucine; Glycyl-L-methionine; Glycylphenylalanine; Glycylproline; Glycyl-L-tyrosine; proton; Water; Hg2+; L-histidine; Hypoxanthine; L-isoleucine; potassium; L-leucine; L-malate; Maltose; D-Mannose; D-Methionine; L-methionine; L-methionyl-L-alanine; L-methionine-R-sulfoxide; L-Methionine Sulfoxide; magnesium; Mn2+; D-Mannitol; Sodium; Nicotinate; Ammonium; O2; Ornithine; Lead; L-phenylalanine; Protoheme; hydrogenphosphate; L-proline; Putrescine; Salicin; D-glucitol; L-serine; sulfate; Spermidine; Succinate; Sucrose; Thiamin; L-threonine; Thymidine; Trehalose; L-tryptophan; L-tyrosine; L-valine; Zinc.

Genes: N508_RS04020, N508_RS06260, N508_RS06130, N508_RS07510, N508_RS01240, N508_RS04005, N508_RS07515, N508_RS01710, N508_RS04015, N508_RS07625, N508_RS04890, N508_RS07925, N508_RS04690, N508_RS09990, N508_RS08300, N508_RS05235, N508_RS04000, N508_RS03235, N508_RS10545, N508_RS10285, N508_RS07130, N508_RS10250, N508_RS02115, N508_RS10365, N508_RS10345, N508_RS10240, N508_RS02120, N508_RS02995, N508_RS10235, N508_RS01590, N508_RS10265, N508_RS10335, N508_RS02675, N508_RS01820, N508_RS10230, N508_RS02135, N508_RS10330, N508_RS10220, N508_RS01695, N508_RS01920, N508_RS10225, N508_RS02205, N508_RS06230, N508_RS06225, N508_RS06885, N508_RS10550, N508_RS10275, N508_RS00015, N508_RS10215, N508_RS01885, N508_RS10555, N508_RS07520, N508_RS03280, N508_RS10355, N508_RS08370, N508_RS10290, N508_RS01895, N508_RS04105, N508_RS10295, N508_RS04110, N508_RS10325, N508_RS03755, N508_RS10210, N508_RS11345, N508_RS01690, N508_RS06915, N508_RS01890, N508_RS09795, N508_RS07225, N508_RS10660, N508_RS02140, N508_RS10585, N508_RS01980, N508_RS08765, N508_RS10245, N508_RS06880, N508_RS05200, N508_RS04685, N508_RS00570, N508_RS01685, N508_RS10270, N508_RS10280, N508_RS10350, N508_RS00080, N508_RS10260, N508_RS10525, N508_RS10255, N508_RS04445, N508_RS04630, N508_RS01320, N508_RS06525, N508_RS00565, N508_RS10540, N508_RS10340, N508_RS01875, N508_RS01560, N508_RS08175, N508_RS07105, N508_RS07920, N508_RS01880

Subsystem: Exchange/demand reaction